Brassinosteroid biosynthesis in Drosophila melanogaster
Subsystem of BMID000000141998_fly (Mouse-GEM), a genome-scale metabolic model of Drosophila melanogaster. It holds 25 reactions and 2 genes.
The model file names no subsystems; reactions are grouped by the subsystem or pathway that their identifiers have in BiGG, VMH, KEGG or MetaCyc, so a group may be only a fragment of its pathway.

1. 2 H(+) + 1 3-dehydro-6-deoxoteasterone = 1 6-deoxoteasterone (MNXR17304_i), EC 1.14.-.-
   2 H(+) + 3-dehydro-6-deoxoteasterone ⇌ 6-deoxoteasterone  (intracellular)
   KEGG R07449
   Note: KEGG: R07449
METACYC: RXN-775
MXNREF: MNXR17304
SEED: rxn07282

2. 1 H2O + 1 6-deoxoteasterone = 2 H(+) + 1 dioxygen + 1 6-deoxocathasterone (MNXR60412_i), EC 1.14.-.-
   H2O + 6-deoxoteasterone ⇌ 2 H(+) + dioxygen + 6-deoxocathasterone  (intracellular)
   KEGG R07448
   Note: KEGG: R07448
METACYC: RXN-774
MXNREF: MNXR60412

3. 2 H(+) + 1 (5alpha,22S,24R)-22-hydroxyergostan-3-one = 1 6-deoxocathasterone (MNXR60417_i)
   2 H(+) + (5alpha,22S,24R)-22-hydroxyergostan-3-one ⇌ 6-deoxocathasterone  (intracellular)
   KEGG R07472
   Note: KEGG: R07472
METACYC: RXN-4228
MXNREF: MNXR60417
SEED: rxn07304

4. 1 H2O + 1 NADP(+) + 1 6-deoxocathasterone = 1 H(+) + 1 campestanol + 1 dioxygen + 1 NADPH (MNXR60413_i), EC 1.14.13.-
   H2O + NADP(+) + 6-deoxocathasterone ⇌ H(+) + NADPH + dioxygen + campestanol  (intracellular)
   KEGG R07454
   Note: KEGG: R07454
METACYC: RXN-773
MXNREF: MNXR60413

5. 1 H2O + 1 (6Œ±)-hydroxycampestanol + 1 an oxidized electron acceptor = 1 AH2 + 1 campestanol + 1 dioxygen (MNXR60415_i), EC 1.14.-.-
   H2O + an oxidized electron acceptor + (6Œ±)-hydroxycampestanol ⇌ AH2 + dioxygen + campestanol  (intracellular)
   KEGG R07467
   Note: KEGG: R07467
METACYC: RXN-713
MXNREF: MNXR60415

6. 1 H2O + 1 teasterone + 1 an oxidized electron acceptor = 1 AH2 + 1 dioxygen + 1 cathasterone (MNXR60410_i), EC 1.14.-.-
   H2O + an oxidized electron acceptor + teasterone ⇌ AH2 + dioxygen + cathasterone  (intracellular)
   KEGG R07431
   Note: KEGG: R07431
METACYC: RXN-716
MXNREF: MNXR60410

7. 1 H2O + 1 castasterone + 1 an oxidized electron acceptor = 1 AH2 + 1 typhasterol + 1 dioxygen (MNXR60416_i), EC 1.14.-.-
   H2O + an oxidized electron acceptor + castasterone ⇌ AH2 + dioxygen + typhasterol  (intracellular)
   KEGG R07470
   Note: KEGG: R07470
METACYC: RXN-719
MXNREF: MNXR60416

8. 2 H(+) + 1 3-dehydroteasterone = 1 typhasterol (MNXR17323_i)
   2 H(+) + 3-dehydroteasterone ⇌ typhasterol  (intracellular)
   KEGG R07469
   Note: KEGG: R07469
METACYC: RXN-718
MXNREF: MNXR17323
SEED: rxn07301

9. 1 H2O + 1 typhasterol = 1 6-deoxotyphasterol + 1 dioxygen (MNXR17313_i), EC 1.14.-.-
   H2O + typhasterol ⇌ dioxygen + 6-deoxotyphasterol  (intracellular)
   KEGG R07458
   Note: KEGG: R07458
METACYC: RXN-4241
MXNREF: MNXR17313

10. 1 H2O + 1 6-deoxocastasterone = 2 H(+) + 1 6-deoxotyphasterol + 1 dioxygen (MNXR17328_i)
   H2O + 6-deoxocastasterone ⇌ 2 H(+) + dioxygen + 6-deoxotyphasterol  (intracellular)
   KEGG R07474
   Note: KEGG: R07474
METACYC: RXN-777
MXNREF: MNXR17328

11. 2 H(+) + 1 3-dehydro-6-deoxoteasterone = 1 6-deoxotyphasterol (MNXR17327_i)
   2 H(+) + 3-dehydro-6-deoxoteasterone ⇌ 6-deoxotyphasterol  (intracellular)
   KEGG R07473
   Note: KEGG: R07473
METACYC: RXN-776
MXNREF: MNXR17327
SEED: rxn07305

12. 1 H2O + 1 (22Œ±)-hydroxy-campest-4-en-3-one + 1 NADP(+) = 1 H(+) + 1 campest-4-en-3-one + 1 dioxygen + 1 NADPH (MNXR17307_i), EC 1.14.13.-
   H2O + NADP(+) + (22Œ±)-hydroxy-campest-4-en-3-one ⇌ H(+) + NADPH + dioxygen + campest-4-en-3-one  (intracellular)
   KEGG R07452
   Note: KEGG: R07452
METACYC: RXN-4231
MXNREF: MNXR17307

13. 1 H(+) + 1 NADH(2-) + 1 campest-4-en-3-one = 1 campest-4-en-3beta-ol + 1 NAD(+) (MNXR17287_i), EC 1.1.1.-, 1.1.1.145
   H(+) + NADH(2-) + campest-4-en-3-one ⇌ NAD(+) + campest-4-en-3beta-ol  (intracellular)
   Genes: MetaCyc_FBGN0036698_MONOMER_i
   KEGG R07428
   Note: KEGG: R07428
METACYC: RXN-710
MXNREF: MNXR17287
SEED: rxn07272

14. 1 campest-4-en-3beta-ol = 1 campesterol (MNXR17286_i), EC 5.3.3.1
   campest-4-en-3beta-ol ⇌ campesterol  (intracellular)
   KEGG R07427
   Note: KEGG: R07427
METACYC: RXN-709
MXNREF: MNXR17286
SEED: rxn07271

15. 1 H2O + 1 (22Œ±)-hydroxy-campesterol + 1 NADP(+) = 1 H(+) + 1 campesterol + 1 dioxygen + 1 NADPH (MNXR17300_i), EC 1.14.13.-
   H2O + NADP(+) + (22Œ±)-hydroxy-campesterol ⇌ H(+) + NADPH + dioxygen + campesterol  (intracellular)
   KEGG R07445
   Note: KEGG: R07445
METACYC: RXN-4225
MXNREF: MNXR17300

16. 1 H2O + 1 6Œ±-hydroxy-castasterone = 2 H(+) + 1 dioxygen + 1 6-deoxocastasterone (MNXR17305_i), EC 1.14.-.-
   H2O + 6Œ±-hydroxy-castasterone ⇌ 2 H(+) + dioxygen + 6-deoxocastasterone  (intracellular)
   KEGG R07450
   Note: KEGG: R07450
METACYC: RXN-778
MXNREF: MNXR17305

17. 1 H(+) + 1 (5Œ±)-campestan-3-one + 1 dioxygen + 1 NADPH = 1 (5alpha,22S,24R)-22-hydroxyergostan-3-one + 1 H2O + 1 NADP(+) (MNXR17308_i), EC 1.14.13.-
   H(+) + NADPH + dioxygen + (5Œ±)-campestan-3-one ⇌ H2O + NADP(+) + (5alpha,22S,24R)-22-hydroxyergostan-3-one  (intracellular)
   KEGG R07453
   Note: KEGG: R07453
METACYC: RXN-4230
MXNREF: MNXR17308

18. 1 H(+) + 1 (22Œ±)-hydroxy-campest-4-en-3-one + 1 NADPH = 1 (5alpha,22S,24R)-22-hydroxyergostan-3-one + 1 NADP(+) (MNXR17302_i), EC 1.3.1.-, 1.3.99.-
   H(+) + NADPH + (22Œ±)-hydroxy-campest-4-en-3-one ⇌ NADP(+) + (5alpha,22S,24R)-22-hydroxyergostan-3-one  (intracellular)
   Genes: MetaCyc_FBGN0032014_MONOMER_i
   KEGG R07447
   Note: KEGG: R07447
METACYC: RXN-4229
MXNREF: MNXR17302
SEED: rxn07280

19. 1 H2O + 1 NADP(+) + 1 cathasterone = 1 H(+) + 1 dioxygen + 1 6-oxocampestanol + 1 NADPH (MNXR17289_i), EC 1.14.13.-
   H2O + NADP(+) + cathasterone ⇌ H(+) + NADPH + dioxygen + 6-oxocampestanol  (intracellular)
   KEGG R07430
   Note: KEGG: R07430
METACYC: RXN-715
MXNREF: MNXR17289

20. 2 H(+) + 1 6-oxocampestanol = 1 (6Œ±)-hydroxycampestanol (MNXR17322_i)
   2 H(+) + 6-oxocampestanol ⇌ (6Œ±)-hydroxycampestanol  (intracellular)
   KEGG R07468
   Note: KEGG: R07468
METACYC: RXN-714
MXNREF: MNXR17322
SEED: rxn07300

21. 1 H(+) + 1 campest-4-en-3-one + 1 NADPH = 1 (5Œ±)-campestan-3-one + 1 NADP(+) (MNXR17288_i), EC 1.3.1.-, 1.3.99.-
   H(+) + NADPH + campest-4-en-3-one ⇌ NADP(+) + (5Œ±)-campestan-3-one  (intracellular)
   Genes: MetaCyc_FBGN0032014_MONOMER_i
   KEGG R07429
   Note: KEGG: R07429
METACYC: RXN-711
MXNREF: MNXR17288
SEED: rxn07273

22. 2 H(+) + 1 (5Œ±)-campestan-3-one = 1 campestanol (MNXR17320_i)
   2 H(+) + (5Œ±)-campestan-3-one ⇌ campestanol  (intracellular)
   KEGG R07466
   Note: KEGG: R07466
METACYC: RXN-712
MXNREF: MNXR17320
SEED: rxn07298

23. 2 H(+) + 1 (22Œ±)-hydroxy-campest-4-en-3-one = 1 (22Œ±)-hydroxy-campesterol (MNXR17301_i)
   2 H(+) + (22Œ±)-hydroxy-campest-4-en-3-one ⇌ (22Œ±)-hydroxy-campesterol  (intracellular)
   KEGG R07446
   Note: KEGG: R07446
METACYC: RXN-4226
MXNREF: MNXR17301
SEED: rxn07279

24. 2 H(+) + 1 3-dehydroteasterone = 1 teasterone (MNXR17299_i), EC 1.14.-.-
   2 H(+) + 3-dehydroteasterone ⇌ teasterone  (intracellular)
   KEGG R07444
   Note: KEGG: R07444
METACYC: RXN-717
MXNREF: MNXR17299
SEED: rxn07277

25. 2 H(+) + 1 castasterone = 1 6Œ±-hydroxy-castasterone (MNXR17306_i), EC 1.14.-.-
   2 H(+) + castasterone ⇌ 6Œ±-hydroxy-castasterone  (intracellular)
   KEGG R07451
   Note: KEGG: R07451
METACYC: RXN-779
MXNREF: MNXR17306
SEED: rxn07284

Genes: MetaCyc_FBGN0032014_MONOMER_i, MetaCyc_FBGN0036698_MONOMER_i